Organism: Clostridium acetobutylicum ATCC 824. Proteins placed by automatic annotation (unreviewed entries).

Sub-pathway: IMP from hypoxanthine
Step 1 of 1: hypoxanthine phosphoribosyltransferase (EC 2.4.2.8). Genes: hprT (CA_C3203, Q97EB1)
  GMP + diphosphate = guanine + 5-phospho-alpha-D-ribose 1-diphosphate [RHEA:25424]
  IMP + diphosphate = hypoxanthine + 5-phospho-alpha-D-ribose 1-diphosphate [RHEA:17973]

Pathway: IMP biosynthesis via salvage pathway (purine metabolism) in Clostridium acetobutylicum ATCC 824.
